DTTP biosynthesis in Arthrobacter pigmenti

Class: Pyrimidine metabolism. Proteins placed by automatic annotation (unreviewed entries).

Member: thymidylate synthase (EC 2.1.1.45). Genes: thyA (BJ994_002283, A0A846RSQ2)
  dUMP + (6R)-5,10-methylene-5,6,7,8-tetrahydrofolate = 7,8-dihydrofolate + dTMP [RHEA:12104]
